Protein glycosylation in Microbotryum lychnidis-dioicae p1A1 Lamole

Class: Protein modification. Proteins placed by automatic annotation (unreviewed entries).

Member: UDP-N-acetylglucosamine--dolichyl-phosphate N-acetylglucosaminephosphotransferase (EC 2.7.8.15). Genes: MVLG_03355 (U5H7Y6)
  a di-trans,poly-cis-dolichyl phosphate + UDP-N-acetyl-alpha-D-glucosamine = an N-acetyl-alpha-D-glucosaminyl-diphospho-di-trans,poly-cis-dolichol + UMP [RHEA:13289]
Member: dolichyl-phosphate beta-D-mannosyltransferase (EC 2.4.1.83). Genes: MVLG_06472 (U5HHD9)
  a di-trans,poly-cis-dolichyl phosphate + GDP-alpha-D-mannose = a di-trans,poly-cis-dolichyl beta-D-mannosyl phosphate + GDP [RHEA:21184]
Member: dolichyl-diphosphooligosaccharide--protein glycotransferase (EC 2.4.99.18). Genes: MVLG_02191 (U5H4F0)
  a di-trans,poly-cis-dolichyl diphosphooligosaccharide + L-asparaginyl-[protein] = N(4)-(oligosaccharide-(1->4)-N-acetyl-beta-D-glucosaminyl-(1->4)-N-acetyl-beta-D-glucosaminyl)-L-asparaginyl-[protein] + a di-trans,poly-cis-dolichyl diphosphate + H(+) [RHEA:22980]
Member: GDP-Man:Man2GlcNAc2-PP-dolichol alpha-1,6-mannosyltransferase (EC 2.4.1.257); GDP-Man:Man1GlcNAc2-PP-dolichol alpha-1,3-mannosyltransferase (EC 2.4.1.132). Genes: MVLG_05791 (U5HFB3)
  an alpha-D-Man-(1->3)-beta-D-Man-(1->4)-beta-D-GlcNAc-(1->4)-alpha-D-GlcNAc-diphospho-di-trans,poly-cis-dolichol + GDP-alpha-D-mannose = an alpha-D-Man-(1->3)-[alpha-D-Man-(1->6)]-beta-D-Man-(1->4)-beta-D-GlcNAc-(1->4)-alpha-D-GlcNAc-diphospho-di-trans,poly-cis-dolichol + GDP + H(+) [RHEA:29519]
  a beta-D-Man-(1->4)-beta-D-GlcNAc-(1->4)-alpha-D-GlcNAc-diphospho-di-trans,poly-cis-dolichol + GDP-alpha-D-mannose = an alpha-D-Man-(1->3)-beta-D-Man-(1->4)-beta-D-GlcNAc-(1->4)-alpha-D-GlcNAc-diphospho-di-trans,poly-cis-dolichol + GDP + H(+) [RHEA:29515]
Member: GDP-Man:Man3GlcNAc2-PP-dolichol alpha-1,2-mannosyltransferase (EC 2.4.1.131). Genes: MVLG_02876 (U5H6H6)
  an alpha-D-Man-(1->3)-[alpha-D-Man-(1->6)]-beta-D-Man-(1->4)-beta-D-GlcNAc-(1->4)-alpha-D-GlcNAc-diphospho-di-trans,poly-cis-dolichol + 2 GDP-alpha-D-mannose = an alpha-D-Man-(1->2)-alpha-D-Man-(1->2)-alpha-D-Man-(1->3)-[alpha-D-Man-(1->6)]-beta-D-Man-(1->4)-beta-D-GlcNAc-(1->4)-alpha-D-GlcNAc-diphospho-di-trans,poly-cis-dolichol + 2 GDP + 2 H(+) [RHEA:29523]
Member: dolichyl-P-Man:Man5GlcNAc2-PP-dolichol alpha-1,3-mannosyltransferase (EC 2.4.1.258). Genes: MVLG_06325 (U5HGX6)
  an alpha-D-Man-(1->2)-alpha-D-Man-(1->2)-alpha-D-Man-(1->3)-[alpha-D-Man-(1->6)]-beta-D-Man-(1->4)-beta-D-GlcNAc-(1->4)-alpha-D-GlcNAc-diphospho-di-trans,poly-cis-dolichol + a di-trans,poly-cis-dolichyl beta-D-mannosyl phosphate = an alpha-D-Man-(1->2)-alpha-D-Man-(1->2)-alpha-D-Man-(1->3)-[alpha-D-Man-(1->3)-alpha-D-Man-(1->6)]-beta-D-Man-(1->4)-beta-D-GlcNAc-(1->4)-alpha-D-GlcNAc-diphospho-di-trans,poly-cis-dolichol + a di-trans,poly-cis-dolichyl phosphate + H(+) [RHEA:29527]
Member: dolichyl-P-Glc:Glc1Man9GlcNAc2-PP-dolichol alpha-1,3-glucosyltransferase (EC 2.4.1.265). Genes: MVLG_00632 (U5GZN4)
  an alpha-D-Glc-(1->3)-alpha-D-Man-(1->2)-alpha-D-Man-(1->2)-alpha-D-Man-(1->3)-[alpha-D-Man-(1->2)-alpha-D-Man-(1->3)-[alpha-D-Man-(1->2)-alpha-D-Man-(1->6)]-alpha-D-Man-(1->6)]-beta-D-Man-(1->4)-beta-D-GlcNAc-(1->4)-alpha-D-GlcNAc-diphospho-di-trans,poly-cis-dolichol + a di-trans,poly-cis-dolichyl beta-D-glucosyl phosphate = an alpha-D-Glc-(1->3)-alpha-D-Glc-(1->3)-alpha-D-Man-(1->2)-alpha-D-Man-(1->2)-alpha-D-Man-(1->3)-[alpha-D-Man-(1->2)-alpha-D-Man-(1->3)-[alpha-D-Man-(1->2)-alpha-D-Man-(1->6)]-alpha-D-Man-(1->6)]-beta-D-Man-(1->4)-beta-D-GlcNAc-(1->4)-alpha-D-GlcNAc-diphospho-di-trans,poly-cis-dolichol + a di-trans,poly-cis-dolichyl phosphate + H(+) [RHEA:31307]
Member: ditrans,polycis-polyprenyl diphosphate synthase [(2E,6E)-farnesyl diphosphate specific] (EC 2.5.1.87). Genes: MVLG_06111 (U5HG99)
  n isopentenyl diphosphate + (2E,6E)-farnesyl diphosphate = a di-trans,poly-cis-polyprenyl diphosphate + n diphosphate [RHEA:53008]
Member: dolichyl-phosphate-mannose--protein mannosyltransferase (EC 2.4.1.109). Genes: MVLG_02340 (U5H4V5), MVLG_02655 (U5H5U3), MVLG_03404 (U5H837)
  a di-trans,poly-cis-dolichyl beta-D-mannosyl phosphate + L-threonyl-[protein] = 3-O-(alpha-D-mannosyl)-L-threonyl-[protein] + a di-trans,poly-cis-dolichyl phosphate + H(+) [RHEA:53396]
  a di-trans,poly-cis-dolichyl beta-D-mannosyl phosphate + L-seryl-[protein] = 3-O-(alpha-D-mannosyl)-L-seryl-[protein] + a di-trans,poly-cis-dolichyl phosphate + H(+) [RHEA:17377]
Other members. Genes: MVLG_00549 (U5GZE6), MVLG_01325 (U5H1S4), MVLG_01438 (U5H247), MVLG_01655 (U5H2S3), MVLG_04460 (U5HBA6), MVLG_04526 (U5HBH6), MVLG_04893 (U5HCL2), MVLG_05795 (U5HFB7), MVLG_06276 (U5HGS3), MVLG_06642 (U5HHX2), MVLG_06903 (U5HIQ3)
